L-methionine biosynthesis via de novo pathway in Corynebacterium auriscanis

Class: Amino-acid biosynthesis. Proteins placed by automatic annotation (unreviewed entries).

Sub-pathway: L-homoserine from L-aspartate
Step 3 of 3: homoserine dehydrogenase (EC 1.1.1.3). Genes: MA47_05440 (A0A0A2DHT0)
  L-homoserine + NAD(+) = L-aspartate 4-semialdehyde + NADH + H(+) [RHEA:15757]
  L-homoserine + NADP(+) = L-aspartate 4-semialdehyde + NADPH + H(+) [RHEA:15761]

Sub-pathway: O-acetyl-L-homoserine from L-homoserine
Step 1 of 1: homoserine O-acetyltransferase (EC 2.3.1.31). Genes: metXA (MA47_05045, A0A0A2DIF4)
  L-homoserine + acetyl-CoA = O-acetyl-L-homoserine + CoA [RHEA:13701]
